S-adenosyl-L-methionine biosynthesis in Alteriqipengyuania lutimaris

Class: Amino-acid biosynthesis. Proteins placed by automatic annotation (unreviewed entries).

Sub-pathway: S-adenosyl-L-methionine from L-methionine
Step 1 of 1: methionine adenosyltransferase (EC 2.5.1.6). Genes: metK (DL238_02125, A0A395LHU6)
  L-methionine + ATP + H2O = S-adenosyl-L-methionine + phosphate + diphosphate [RHEA:21080]
